Biotin biosynthesis in Pullulanibacillus camelliae

Class: Cofactor biosynthesis. Proteins placed by automatic annotation (unreviewed entries).

Member: 8-amino-7-oxononanoate synthase (EC 2.3.1.47). Genes: kbl (GCM10011391_25940, A0A8J2YIQ3)
  6-carboxyhexanoyl-[ACP] + L-alanine + H(+) = (8S)-8-amino-7-oxononanoate + holo-[ACP] + CO2 [RHEA:42288]
